Purine nucleoside salvage in Trichoplusia ni

Class: Purine metabolism. Proteins placed by automatic annotation (unreviewed entries).

Member: purine-nucleoside phosphorylase (EC 2.4.2.1). Genes: LOC113496055 (A0A7E5VRN5)
  guanosine + phosphate = alpha-D-ribose 1-phosphate + guanine [RHEA:13233]
  inosine + phosphate = alpha-D-ribose 1-phosphate + hypoxanthine [RHEA:27646]
  2'-deoxyinosine + phosphate = 2-deoxy-alpha-D-ribose 1-phosphate + hypoxanthine [RHEA:27750]
  2'-deoxyguanosine + phosphate = 2-deoxy-alpha-D-ribose 1-phosphate + guanine [RHEA:27738]
Member: purine-nucleoside phosphorylase (EC 2.4.2.1). Genes: LOC113496055 (A0A7E5VS26)
  inosine + phosphate = alpha-D-ribose 1-phosphate + hypoxanthine [RHEA:27646]
  guanosine + phosphate = alpha-D-ribose 1-phosphate + guanine [RHEA:13233]
  2'-deoxyguanosine + phosphate = 2-deoxy-alpha-D-ribose 1-phosphate + guanine [RHEA:27738]
  2'-deoxyinosine + phosphate = 2-deoxy-alpha-D-ribose 1-phosphate + hypoxanthine [RHEA:27750]
